Venturia pyrina (Venpi1)

Carbohydrate-active enzymes of this genome, by CAZy family (JGI protein ids).
Taxonomy ID: 415593
Lineage: cellular organisms; Eukaryota; Opisthokonta; Fungi; Dikarya; Ascomycota; saccharomyceta; Pezizomycotina; leotiomyceta; dothideomyceta; Dothideomycetes; Pleosporomycetidae; Venturiales; Venturiaceae; Venturia
PMID: 28464870, 24965097
Glycoside Hydrolases (GH) in 228 proteins; GlycosylTransferases (GT) in 91 proteins; Polysaccharide Lyases (PL) in 12 proteins; Carbohydrate Esterases (CE) in 62 proteins; Auxiliary Activitys (AA) in 76 proteins; Carbohydrate-Binding Modules (CBM) in 31 proteins

GH1
  212234
  207874
  214508
GH2
  217356
  218151
GH3
  213947
  218655
  207717
  214374
  218743
  210868
  212885
  211502
  218444
  218684
  211325
  212849
GH5
  213492
  217380
  212657
  214234
  217163
  215120
  218624
  216202
  219295
  210898
  212253
  208373
GH6
  212330
GH7
  212632
  207958
GH10
  209646
  213316
GH11
  213988
  209867
GH12
  217876
GH13
  211977
  217602
  217953
  218003
  217707
  214985
  211222
GH13+GH133
  213129
GH13+GT5
  210810
  215093
  210388
GH15
  208263
GH16
  213298
  218749
  216269
  212720
  209511
  218925
  217330
  215675
  208599
  218018
  217799
  208502
  215698
  211137
  218665
GH17
  211393
  209581
  214375
  216864
  209583
  211939
GH18
  209219
  217146
  211449
  208260
  214494
GH18+CBM18
  210006
GH20
  208590
GH27
  212677
  216468
GH27+CBM13
  211639
GH27+CBMnc
  209683
GH28
  218851
  218258
  209394
  215786
  208485
  218142
  214929
  216817
  208126
  209820
  214235
  216561
  210758
GH29
  211361
GH30
  212727
GH31
  211984
  215557
  209722
  215525
  218971
  208456
  213385
GH32
  209017
  216865
GH35
  217383
  216871
  214180
GH36
  210057
GH37
  217556
GH38
  214225
GH42
  211304
GH43
  217121
  211001
  214451
  209801
  212146
  211203
  219080
  208613
  218911
  218791
  212583
  217819
GH43+CBM35
  211202
  218679
GH43+CBMnc
  208770
GH45+CBM1
  209699
GH47
  216738
  213721
  215090
  211949
  216988
  215142
  212387
  211240
  218583
  217807
  216742
GH51
  211630
  211587
GH53
  211992
GH55
  209259
  216438
GH63
  213970
  212724
GH64
  215701
  211516
  216867
  208211
GH65+CBMnc
  211505
GH71
  210879
  209691
GH72
  209926
  218218
  209299
  211018
  212577
  216118
GH72+CBM43
  217106
GH76
  216993
  212137
  212995
  208947
  216429
  212505
  209735
  208184
  212740
GH78
  214798
  213453
GH79
  214637
GH81
  215279
  219219
  215628
GH92
  210048
  219138
  217939
  219087
GH93
  218437
GH95
  215107
GH105
  207998
  212704
  218114
  207917
GH114
  208488
  217972
  214051
  209805
  219015
  213031
  216978
  210849
GH115
  216645
GH125
  217568
  212593
GH127
  216460
GH128
  217131
  214341
  208573
  212935
  216017
GH131
  212329
GH132
  211303
  214360
GH135
  212364
  209152
  212365
  214052
GH142
  217829
GH152
  217941
  216386
GHnc
  217295
  216195
  210686
  219308
  218604
  212576
  209295
  209258
  209911
  217207
  218377
  215863
GHnc+CBM50
  208514
GT1
  208305
  212292
  213331
  210882
  218884
GT2
  215352
  218857
  216548
  207768
  209769
  209772
  217875
  215944
  212157
  215989
  209792
  215404
  219338
GT3
  218994
GT4
  214049
  209036
  216484
  213026
  217263
  209758
  218166
  219008
GT8
  217489
  211900
  214021
  217760
  208755
  212706
  207525
  209628
GT15
  210666
  216793
  218056
GT20
  215238
  207570
  209913
GT21
  210749
GT22
  217221
  212509
  210262
  209884
GT24
  209847
GT32
  216206
  210899
GT33
  212286
GT34
  218223
  214148
  211227
GT35
  211824
GT39
  207950
  209495
  215930
GT41
  214047
GT48
  217107
GT50
  215106
GT57
  215256
  209440
GT58
  212629
GT59
  210369
GT61
  217846
GT62
  215843
  212788
  212634
GT66
  214178
GT69
  218653
  212762
GT71
  212231
GT76
  212428
GT90
  208330
  216360
  208029
GTnc
  210251
  207883
  211138
  216521
  210816
  212452
  216964
  212095
  214521
  214088
  212525
  212721
PL1
  212506
  211647
  214469
  215884
  219262
PL3
  208518
PL4
  210883
  208135
  213390
  212026
  207869
PL26
  214576
CE1
  216605
  216318
CE4
  218767
  217129
CE5
  209426
  209868
  209529
  210384
  210659
  208428
  214348
  211994
  211033
  218012
  212206
  214886
  213291
  209588
  210187
  213281
  214102
  212217
  214069
  209470
  216075
  213804
  217824
  216077
  211772
  216971
  209842
  217833
  216451
  213979
  208577
  208610
  209815
  209262
  218956
  214926
  214506
CE8
  216853
  218436
  209360
CE9
  218445
  208026
CE12
  214899
  218792
  214387
  211622
  210231
CE16
  214175
  217210
  218829
CEnc
  210135
  210192
  210087
AA1
  208869
  209114
  218704
  219229
  214114
  214181
  208475
  215071
  211065
  209579
  207787
  209115
  212623
  214028
  212229
AA2
  219092
  215395
  208402
  219041
  209038
  215591
  208663
  211360
  210604
  216515
AA3
  210522
  217199
  212723
  212533
  209922
  217481
  216317
  210035
  207692
  211610
  218470
  215868
  216068
  216160
  209840
  209652
  215113
  218186
  218533
  210448
AA4
  207909
AA5
  212816
  211458
  211135
AA6
  218892
AA7
  213601
  215436
AA8
  210738
  214679
AA8+AA3
  214744
AA9
  208289
  212459
  213764
  218008
  209358
  216827
  217381
  213684
  214008
  213393
AA11
  211542
  218980
  217040
  207632
  216454
AA12
  218747
  214638
AA16
  209015
AA16+CBM1
  214688
CBM12
  207589
CBM18+AA1
  210482
CBM18+CBM18+CBM18
  217666
CBM18+CE4+CBM18+CBM18
  216844
CBM21
  218573
CBM21+GH15
  207892
CBM48
  219394
CBM48+GH13
  218077
CBM50
  218120
  214399
CBM50+CBM50+CBM50
  213773
CBM52
  218838
CBM63
  213565
  212621
  218860
CBM87+CE18
  214050
  217970
  218164
  213029
CBMnc
  208123